Lipid IV(A) biosynthesis in Sphingobacterium paucimobilis HER1398

Class: Glycolipid biosynthesis. Proteins placed by automatic annotation (unreviewed entries).

Sub-pathway: lipid IV(A) from (3R)-3-hydroxytetradecanoyl-[acyl-carrier-protein] and UDP-N-acetyl-alpha-D-glucosamine
Step 2 of 6: UDP-3-O-acyl-N-acetylglucosamine deacetylase (EC 3.5.1.108); 3-hydroxyacyl-[acyl-carrier-protein] dehydratase (EC 4.2.1.59). Genes: lpxC (M472_06680, U2HSG0)
  a UDP-3-O-[(3R)-3-hydroxyacyl]-N-acetyl-alpha-D-glucosamine + H2O = a UDP-3-O-[(3R)-3-hydroxyacyl]-alpha-D-glucosamine + acetate [RHEA:67816]
  a (3R)-hydroxyacyl-[ACP] = a (2E)-enoyl-[ACP] + H2O [RHEA:13097]
Step 6 of 6: tetraacyldisaccharide 4'-kinase (EC 2.7.1.130). Genes: lpxK (M472_15085, U2HX42)
  a lipid A disaccharide + ATP = a lipid IVA + ADP + H(+) [RHEA:67840]
